Organism: Chimaeribacter californicus. Proteins placed by automatic annotation (unreviewed entries).

Sub-pathway: (R)-lactate from methylglyoxal
Step 1 of 2: lactoylglutathione lyase (EC 4.4.1.5). Genes: CYR55_01835 (A0A2N5EGB5)
  (R)-S-lactoylglutathione = methylglyoxal + glutathione [RHEA:19069]
Step 2 of 2: hydroxyacylglutathione hydrolase (EC 3.1.2.6). Genes: gloB (CYR55_10875, A0A2N5E5V2)
  an S-(2-hydroxyacyl)glutathione + H2O = a 2-hydroxy carboxylate + glutathione + H(+) [RHEA:21864]

Pathway: methylglyoxal degradation (secondary metabolite metabolism) in Chimaeribacter californicus.
